Arginine biosynthesis - Brachybacterium vulturis
KEGG pathway brz00220
Organism: Brachybacterium vulturis (Prokaryotes > Bacteria > Actinomycetota > Brachybacterium)
Genes are placed on KEGG's reference pathway by orthology. The organism may not use every step.
Only part of this genome's gene assignments is listed here.
Class: Metabolism > Amino acid metabolism

Ornithine biosynthesis, glutamate => ornithine (module M00028, complete in this genome)
1. L-Glutamate => N-Acetyl-L-glutamate. Acetyl-CoA + L-Glutamate <=> CoA + N-Acetyl-L-glutamate (R00259, EC 2.3.1.1). Catalysed by amino-acid N-acetyltransferase: CFK38_13010; glutamate N-acetyltransferase / amino-acid N-acetyltransferase: CFK38_08065; N-acetylglutamate synthase: CFK38_09455.
2. N-Acetyl-L-glutamate => N-Acetyl-L-glutamate 5-phosphate. ATP + N-Acetyl-L-glutamate <=> ADP + N-Acetyl-L-glutamate 5-phosphate (R02649, EC 2.7.2.8). Catalysed by acetylglutamate kinase: argB (CFK38_08070).
3. N-Acetyl-L-glutamate 5-phosphate => N-Acetyl-L-glutamate 5-semialdehyde. N-Acetyl-L-glutamate 5-semialdehyde + Orthophosphate + NADP+ <=> N-Acetyl-L-glutamate 5-phosphate + NADPH + H+ (R03443, EC 1.2.1.38). Catalysed by N-acetyl-gamma-glutamyl-phosphate reductase: CFK38_08060.
4. N-Acetyl-L-glutamate 5-semialdehyde => N-Acetylornithine. N-Acetylornithine + 2-Oxoglutarate <=> N-Acetyl-L-glutamate 5-semialdehyde + L-Glutamate (R02283, EC 2.6.1.11). Catalysed by acetylornithine/N-succinyldiaminopimelate aminotransferase: argD (CFK38_08075).
5. N-Acetylornithine <=> L-Ornithine. N-Acetylornithine + L-Glutamate <=> L-Ornithine + N-Acetyl-L-glutamate (R02282, EC 2.3.1.35). Catalysed by glutamate N-acetyltransferase / amino-acid N-acetyltransferase: CFK38_08065.

Arginine biosynthesis, ornithine => arginine (module M00844, complete in this genome)
1. Carbamoyl phosphate + L-Ornithine => L-Citrulline. Carbamoyl phosphate + L-Ornithine <=> Orthophosphate + L-Citrulline (R01398, EC 2.1.3.3). Catalysed by ornithine carbamoyltransferase: argF (CFK38_08080).
2. L-Citrulline + L-Aspartate => N-(L-Arginino)succinate. ATP + L-Citrulline + L-Aspartate <=> AMP + Diphosphate + N-(L-Arginino)succinate (R01954, EC 6.3.4.5). Catalysed by argininosuccinate synthase: CFK38_08090.
3. N-(L-Arginino)succinate => L-Arginine + Fumarate. N-(L-Arginino)succinate <=> Fumarate + L-Arginine (R01086, EC 4.3.2.1). Catalysed by argininosuccinate lyase: CFK38_00035, argH (CFK38_08095).

Ornithine-ammonia cycle (module M00978, partly present)
1. Ammonia => L-Glutamine. ATP + L-Glutamate + Ammonia <=> ADP + Orthophosphate + L-Glutamine (R00253, EC 6.3.1.2). Catalysed by glutamine synthetase: CFK38_10575, glnA (CFK38_10685).
2. L-Glutamine => Carbamoyl phosphate. 2 ATP + L-Glutamine + HCO3- + H2O <=> 2 ADP + Orthophosphate + L-Glutamate + Carbamoyl phosphate (R00575, EC 6.3.5.5). Catalysed by carbamoyl-phosphate synthase large subunit: CFK38_01300, carB (CFK38_12170); carbamoyl-phosphate synthase small subunit: CFK38_12175.
3. Carbamoyl phosphate => L-Citrulline. Reaction R01398 (argF), as in step 1 of module M00844.
4. L-Citrulline => N-(L-Arginino)succinate. Reaction R01954 (CFK38_08090), as in step 2 of module M00844.
5. N-(L-Arginino)succinate => L-Arginine. Reaction R01086 (CFK38_00035, argH), as in step 3 of module M00844.
6. L-Arginine => CO2 + Ammonia. Reaction R13308.

Further reactions
* L-Arginine => L-Ornithine + Urea. L-Arginine + H2O <=> L-Ornithine + Urea (R00551, EC 3.5.3.1). Catalysed by arginase: CFK38_01980.
* L-Glutamate <=> Ammonia. L-Glutamate + NADP+ + H2O <=> 2-Oxoglutarate + Ammonia + NADPH + H+ (R00248, EC 1.4.1.4). Catalysed by glutamate dehydrogenase (NADP+): CFK38_03275.
* L-Arginine <=> L-Citrulline. L-Arginine + H2O <=> L-Citrulline + Ammonia (R00552, EC 3.5.3.6). Catalysed by arginine deiminase: CFK38_13350.
* L-Glutamine => Ammonia. L-Glutamine + H2O <=> L-Glutamate + Ammonia (R00256, EC 3.5.1.2, 6.3.5.5). Catalysed by glutaminase: glsA (CFK38_16085); carbamoyl-phosphate synthase large subunit: CFK38_01300, carB; carbamoyl-phosphate synthase small subunit: CFK38_12175; phosphoribosylformylglycinamidine synthase subunit PurQ / glutaminase: CFK38_07090.
* Urea => Ammonia + HCO3-. Urea + 2 H2O <=> HCO3- + 2 Ammonia (R13420, EC 3.5.1.5). Catalysed by urease subunit alpha: CFK38_01065; urease subunit beta: CFK38_01060; urease subunit gamma: CFK38_01055.
* 2-Oxoglutarate => L-Glutamate. L-Alanine + 2-Oxoglutarate <=> Pyruvate + L-Glutamate (R00258, EC 2.6.1.2). Catalysed by alanine-synthesizing transaminase: CFK38_15720.
* 2-Oxoglutarate => L-Glutamate. L-Aspartate + 2-Oxoglutarate <=> Oxaloacetate + L-Glutamate (R00355, EC 2.6.1.1). Catalysed by aspartate aminotransferase: CFK38_06765.

Modules complete in this genome
* Ornithine biosynthesis, glutamate => ornithine (M00028)
* Arginine biosynthesis, ornithine => arginine (M00844)
